Organism: Tsukamurella pulmonis. Proteins placed by automatic annotation (unreviewed entries).

Other members. Genes: SAMN04489765_0563 (A0A1H1B6I1), SAMN04489765_0894 (A0A1H1BWG5), SAMN04489765_0899 (A0A1H1BWV6), SAMN04489765_1696 (A0A1H1DFN1), SAMN04489765_4420 (A0A1H1HNV3)

Pathway: mycobactin biosynthesis (siderophore biosynthesis) in Tsukamurella pulmonis.
